Glucuronidation

Organism: Drosophila melanogaster
Source: Reactome R-DME-156588; GO: glucuronate metabolic process (GO:0019585)

Inferred computationally, by protein orthology, from the curated human pathway; names of forms and residue numbers follow that pathway's proteins.

References, PMID: 14977861, 10836148

Part of: Phase II - Conjugation of compounds
Sub-pathways:
- Formation of the active cofactor, UDP-glucuronate

Participating genes (sub-pathways included) (4): UGP, Uxs, frc, sgl